RNA processing > RNA 3'-end processing > mRNA polyadenylation > Cleavage Factor I (CF-Im) complex > component CPFS6/CFIm68
Solanum tuberosum, MapMan bin assignment (PLAZA 5.0)

Identifier: 16.3.1.4.2
Parent bin: RNA processing > RNA 3'-end processing > mRNA polyadenylation > Cleavage Factor I (CF-Im) complex

Genes assigned to this bin (3):
- LOC102583609 (cleavage and polyadenylation specificity factor subunit 6)
- LOC102599228 (cleavage and polyadenylation specificity factor subunit 6)
- LOC107061541 (uncharacterized LOC107061541)
